# Phenylalanine, tyrosine and tryptophan biosynthesis - Candidatus Megaera endosymbiont of Mesostigma viride
KEGG pathway menm00400
Organism: Candidatus Megaera endosymbiont of Mesostigma viride (Prokaryotes > Bacteria > Alphaproteobacteria > Megaera)
Derived from the reference map by orthology, which does not show that the pathway is active here.
Class: Metabolism > Amino acid metabolism

Reactions:
- Phenylpyruvate <=> L-Phenylalanine. L-Phenylalanine + 2-Oxoglutarate <=> Phenylpyruvate + L-Glutamate (R00694, EC 2.6.1.1). Catalysed by aspartate aminotransferase: LF888_00090.
- 3-(4-Hydroxyphenyl)pyruvate <=> L-Tyrosine. L-Tyrosine + 2-Oxoglutarate <=> 3-(4-Hydroxyphenyl)pyruvate + L-Glutamate (R00734, EC 2.6.1.1). Catalysed by aspartate aminotransferase: LF888_00090.
